Pathway: Fructose and mannose metabolism - Olea europaea var. sylvestris (wild olive)
KEGG pathway oeu00051
Organism: Olea europaea var. sylvestris (wild olive) (Eukaryotes > Plants > Eudicots > Olive family)
Derived from the reference map by orthology, which does not show that the pathway is active here.
Class: Metabolism > Carbohydrate metabolism

## GDP-Man biosynthesis, Man => GDP-Man (module M01015, complete in this genome)
(1) D-Mannose => D-Mannose 6-phosphate. ATP + D-Mannose <=> ADP + D-Mannose 6-phosphate (R01326, EC 2.7.1.1). Catalysed by hexokinase: 111366501, 111376020, 111391695, 111392003, 111399420, 111401279, 111407843, 111408546, 111411893.
(2) D-Mannose 6-phosphate <=> D-Mannose 1-phosphate (R01818, EC 5.4.2.8). Catalysed by phosphomannomutase: 111410772, 111410774.
(3) D-Mannose 1-phosphate => GDP-mannose. GTP + D-Mannose 1-phosphate <=> Diphosphate + GDP-mannose (R00885, EC 2.7.7.13). Catalysed by mannose-1-phosphate guanylyltransferase: 111371969, 111377842, 111397989, 111407916, 111409538.

## GDP-L-Fuc biosynthesis, GDP-Man => GDP-L-Fuc (module M01016, complete in this genome)
(1) GDP-mannose => GDP-4-dehydro-6-deoxy-D-mannose. GDP-mannose <=> GDP-4-dehydro-6-deoxy-D-mannose + H2O (R00888, EC 4.2.1.47). Catalysed by GDPmannose 4,6-dehydratase: 111401964.
(2) GDP-4-dehydro-6-deoxy-D-mannose => GDP-L-fucose. GDP-L-fucose + NADP+ <=> GDP-4-dehydro-6-deoxy-D-mannose + NADPH + H+ (R05692, EC 1.1.1.271). Catalysed by GDP-L-fucose synthase: 111374297, 111383286.

## Further reactions
D-Fructose 6-phosphate <=> D-Mannose 6-phosphate. D-Mannose 6-phosphate <=> D-Fructose 6-phosphate (R00772, EC 5.3.1.8). Catalysed by mannose-6-phosphate isomerase: 111382777, 111408983.
D-Fructose => D-Fructose 6-phosphate. ATP + D-Fructose <=> ADP + D-Fructose 6-phosphate (R00760, EC 2.7.1.1, 2.7.1.4). Catalysed by hexokinase: 111366501, 111376020, 111391695, 111392003, 111399420, 111401279, 111407843, 111408546, 111411893; fructokinase: 111367357, 111372638, 111384335, 111392963, 111396682.
D-Fructose 6-phosphate => D-Fructose 1,6-bisphosphate. ATP + D-Fructose 6-phosphate <=> ADP + D-Fructose 1,6-bisphosphate (R00756, EC 2.7.1.11). Catalysed by 6-phosphofructokinase 1: 111368653, 111390505, 111391144, 111401166, 111405548, 111411240.
D-Fructose 1,6-bisphosphate => D-Fructose 6-phosphate. D-Fructose 1,6-bisphosphate + H2O <=> D-Fructose 6-phosphate + Orthophosphate (R00762, EC 3.1.3.11). Catalysed by fructose-1,6-bisphosphatase I: 111376783, 111378125, 111378127, 111382940, 111393268, 111404075.
D-Fructose 6-phosphate <=> D-Fructose 1,6-bisphosphate. Diphosphate + D-Fructose 6-phosphate <=> Orthophosphate + D-Fructose 1,6-bisphosphate (R00764, EC 2.7.1.90). Catalysed by diphosphate-dependent phosphofructokinase: 111373992, 111376081, 111387415, 111389596, 111396744, 111407176.
D-Fructose 1,6-bisphosphate <=> D-Glyceraldehyde 3-phosphate. D-Fructose 1,6-bisphosphate <=> Glycerone phosphate + D-Glyceraldehyde 3-phosphate (R01068, EC 4.1.2.13). Catalysed by fructose-bisphosphate aldolase, class I: 111369275, 111369437, 111377341, 111378620, 111383018, 111394571, 111410094, 111412098, 111412769.
D-Glyceraldehyde 3-phosphate <=> Glycerone phosphate (R01015, EC 5.3.1.1). Catalysed by triosephosphate isomerase (TIM): 111394567, 111397483, 111406009, 111412094.
beta-D-Fructose 2,6-bisphosphate => D-Fructose 6-phosphate. beta-D-Fructose 2,6-bisphosphate + H2O <=> D-Fructose 6-phosphate + Orthophosphate (R00763, EC 3.1.3.46). Catalysed by 6-phosphofructo-2-kinase / fructose-2,6-biphosphatase 3: 111369777.
D-Fructose 1-phosphate <=> Glycerone phosphate + D-Glyceraldehyde (R02568, EC 4.1.2.13). Catalysed by fructose-bisphosphate aldolase, class I: 111369275, 111369437, 111377341, 111378620, 111383018, 111394571, 111410094, 111412098, 111412769.
beta-D-Fructose 2,6-bisphosphate => beta-D-Fructose 6-phosphate. beta-D-Fructose 2,6-bisphosphate + H2O <=> beta-D-Fructose 6-phosphate + Orthophosphate (R02731, EC 3.1.3.46). Catalysed by 6-phosphofructo-2-kinase / fructose-2,6-biphosphatase 3: 111369777.
1,4-beta-D-Mannan => D-Mannose. 1,4-beta-D-Mannan + (n-1) H2O <=> n D-Mannose (R01332, EC 3.2.1.78). Catalysed by mannan endo-1,4-beta-mannosidase: 111372141, 111372956, 111377035, 111382701, 111384680, 111388883, 111389730, 111392942, 111395496, 111397355, 111402017, 111402407, 111404337.
ADP-mannose => D-Mannose 1-phosphate. ADP-mannose + H2O <=> AMP + D-Mannose 1-phosphate (R02677, EC 3.6.1.21). Catalysed by ADP-sugar diphosphatase: 111372968.
D-Sorbitol <=> D-Fructose. D-Sorbitol + NAD+ <=> D-Fructose + NADH + H+ (R00875, EC 1.1.1.14). Catalysed by L-iditol 2-dehydrogenase: 111373656, 111403899, 111406082.
alpha-D-Glucose <=> D-Fructose (R00878, EC 5.3.1.5). Catalysed by xylose isomerase: 111365992.

## Compounds on the reference map, across all species
D-Fructose 6-phosphate; D-Fructose; GDP-mannose; Glycerone phosphate; D-Glyceraldehyde 3-phosphate; D-Mannose; (S)-Lactate; L-Sorbose; alpha-D-Glucose; D-Mannose 6-phosphate; GDP-L-fucose; D-Fructose 1,6-bisphosphate; Mannitol; (S)-Lactaldehyde; Mannan; L-Rhamnose; D-Glyceraldehyde; D-Mannose 1-phosphate; D-Mannitol 1-phosphate; beta-D-Fructose 2,6-bisphosphate; D-Sorbitol; L-Rhamnulose; GDP-D-mannuronate; L-Fucose; D-Fructose 1-phosphate; Sorbitol 6-phosphate; L-Fuculose 1-phosphate; L-Rhamnulose 1-phosphate; GDP-4-dehydro-6-deoxy-D-mannose; Fructan; D-Allose; L-Fuconate; L-Fuculose; (Alginate)n; L-Rhamnonate; L-Rhamnofuranose; 1,4-beta-D-Mannan; Sorbose 1-phosphate; D-Allose 6-phosphate; GDP-6-deoxy-D-talose; L-Fucose 1-phosphate; L-Rhamnono-1,4-lactone; GDP-6-deoxy-D-mannose; beta-D-Fructose 2-phosphate; 2-Dehydro-3-deoxy-L-fuconate; 2-Dehydro-3-deoxy-L-rhamnonate; (beta-D-Mannuronate)n; Oligouronide with 4-deoxy-alpha-L-erythro-hex-4-enopyranuronosyl group; ADP-mannose; 2-(alpha-D-Mannosyl)-3-phosphoglycerate; 2-O-(alpha-D-Mannosyl)-D-glycerate; L-Fucono-1,5-lactone; D-Allulose 6-phosphate; 2,4-Diketo-3-deoxy-L-fuconate; beta-L-Fucopyranose

## Modules complete in this genome
Ascorbate biosynthesis, plants, fructose-6P => ascorbate (M00114)
GDP-L-Fuc biosynthesis, GDP-Man => GDP-L-Fuc (M01016)
GDP-Man biosynthesis, Man => GDP-Man (M01015)
GDP-Man biosynthesis, Fru-6P => GDP-Man (M01000)

## Related pathways
Glycolysis / Gluconeogenesis; Galactose metabolism; Ascorbate and aldarate metabolism; N-Glycan biosynthesis; Amino sugar and nucleotide sugar metabolism; Pyruvate metabolism
